A KEGG organism pathway
Organism: Chitinibacter mangrovi (Prokaryotes > Bacteria > Betaproteobacteria > Chitinibacter)
The steps and any description are KEGG's general ones. This genome's genes are matched to them by orthology.
Only part of this genome's gene assignments is listed here.

## Reactions
Phenylpyruvate <=> L-Phenylalanine. L-Phenylalanine + 2-Oxoglutarate <=> Phenylpyruvate + L-Glutamate (R00694, EC 2.6.1.9). Catalysed by histidinol-phosphate aminotransferase: hisC (ABHF33_12905), hisC (ABHF33_14395).
L-Phenylalanine => 2-Phenylacetamide. L-Phenylalanine + Oxygen <=> 2-Phenylacetamide + CO2 (R00698, EC 1.11.1.21). Catalysed by catalase-peroxidase: katG (ABHF33_02295).

The pathway described above: Phenylalanine metabolism - Chitinibacter mangrovi
KEGG pathway cmav00360
Class: Metabolism > Amino acid metabolism
